Methylglyoxal degradation in Pseudoluteimonas lycopersici

Class: Secondary metabolite metabolism. Proteins placed by automatic annotation (unreviewed entries).

Sub-pathway: (R)-lactate from methylglyoxal
Step 2 of 2: hydroxyacylglutathione hydrolase (EC 3.1.2.6). Genes: gloB (FNZ56_01195, A0A516V249)
  an S-(2-hydroxyacyl)glutathione + H2O = a 2-hydroxy carboxylate + glutathione + H(+) [RHEA:21864]
